Target: Ranbp3
Organism: Mus musculus (translated from human by orthology)
Identifier: A0A3B2WCL5

Regulation collected from pathway and interaction resources:
1. Ran (GTP-binding nuclear protein Ran) activates Ranbp3 [HINT, HPRD, SPIKE, Wang; PMID 11932251, 9637251, 16189514]
2. Akt1 (RAC-alpha serine/threonine-protein kinase) acts on Ranbp3 [HPRD, PhosphoSite, REACH, SIGNOR, Sparser, iPTMnet, phosphoELM; PMID 18280241, 25247763]
3. Rps6ka1 activates Ranbp3 [HPRD, PhosphoSite, SIGNOR, Sparser, iPTMnet, phosphoELM; PMID 18280241, 21531565]
4. Atm (Serine-protein kinase ATM) acts on Ranbp3 [SPIKE; PMID 17525332]
5. Atr acts on Ranbp3 [SPIKE; PMID 18077418]
6. Rps6ka3 (Ribosomal protein S6 kinase alpha-3) activates Ranbp3 [HPRD, PhosphoSite, SIGNOR, iPTMnet, phosphoELM; PMID 18280241]
7. Ar (Androgen receptor) regulates transcription of Ranbp3 [HTRIdb; PMID 20610535]
8. Binding partners, no direction known: Morn4 [HINT, HuRI; PMID 33961781]